Pentose phosphate pathway in Corynebacterium glyciniphilum AJ 3170

Class: Carbohydrate degradation. Proteins placed by automatic annotation (unreviewed entries).

Sub-pathway: D-glyceraldehyde 3-phosphate and beta-D-fructose 6-phosphate from D-ribose 5-phosphate and D-xylulose 5-phosphate (non-oxidative stage)
Step 2 of 3: transaldolase (EC 2.2.1.2). Genes: tal (CGLY_08485, X5DTY5)
  D-sedoheptulose 7-phosphate + D-glyceraldehyde 3-phosphate = D-erythrose 4-phosphate + beta-D-fructose 6-phosphate [RHEA:17053]

Sub-pathway: D-ribulose 5-phosphate from D-glucose 6-phosphate (oxidative stage)
Step 1 of 3: glucose-6-phosphate dehydrogenase (NADP(+)) (EC 1.1.1.49); glucose-6-phosphate dehydrogenase [NAD(P)(+)] (EC 1.1.1.363). Genes: zwf (CGLY_08480, X5EBY8)
  D-glucose 6-phosphate + NADP(+) = 6-phospho-D-glucono-1,5-lactone + NADPH + H(+) [RHEA:15841]
Step 2 of 3: 6-phosphogluconolactonase (EC 3.1.1.31). Genes: pgl (CGLY_08470, X5DS72)
  6-phospho-D-glucono-1,5-lactone + H2O = 6-phospho-D-gluconate + H(+) [RHEA:12556]
Step 3 of 3: phosphogluconate dehydrogenase (NADP(+)-dependent, decarboxylating) (EC 1.1.1.44). Genes: gnd (CGLY_09035, X5DU98)
  6-phospho-D-gluconate + NADP(+) = D-ribulose 5-phosphate + CO2 + NADPH [RHEA:10116]
